Organism: Prevotella nigrescens CC14M. Proteins placed by automatic annotation (unreviewed entries).

Sub-pathway: 1,4-dihydroxy-2-naphthoate from chorismate
Step 2 of 7: 2-succinyl-5-enolpyruvyl-6-hydroxy-3-cyclohexene-1-carboxylic-acid synthase (EC 2.2.1.9). Genes: menD (HMPREF1173_01748, V8CMS9)
  isochorismate + 2-oxoglutarate + H(+) = 5-enolpyruvoyl-6-hydroxy-2-succinyl-cyclohex-3-ene-1-carboxylate + CO2 [RHEA:25593]
Step 6 of 7: 1,4-dihydroxy-2-naphthoyl-CoA synthase (EC 4.1.3.36). Genes: menB (HMPREF1173_01747, V8CLT5)
  2-succinylbenzoyl-CoA + H(+) = 1,4-dihydroxy-2-naphthoyl-CoA + H2O [RHEA:26562]

Pathway: 1,4-dihydroxy-2-naphthoate biosynthesis (quinol/quinone metabolism) in Prevotella nigrescens CC14M.
